Exchange and demand reactions in Stenotrophomonas koreensis DSM 17805
Subsystem of EMBL GEMs Stenotrophomonas koreensis DSM 17805, a genome-scale metabolic model of Stenotrophomonas koreensis DSM 17805. It holds 138 reactions.

Boundary reactions, extracellular space, both ways: (R)-Propane-1,2-diol; D-Glucose; H2O; H+; 2-Phosphoglycolate; 3,4-Dihydroxybenzoate; L-Leucine; 3-Hydroxypropanoate; 3-Methylbutanoic acid; 4-Hydroxybenzoate; L-Alanine; 4-Hydroxy-L-threonine; Chloride; Dextrin; 4-Aminobutanoate; Acetaldehyde; Acetate; Choline; Phosphate; Adenosine; Ammonium; Adenine; L-Cysteine; D-Alanine; L-Serine; L-Threonine; L-Arginine; N-Acetyl-D-glucosamine(anhydrous)N-Acetylmuramic acid; D Arabinose; Fe3+; L-Lysine; Ornithine; L-Aspartate; Arsenite; Arsenate; Potassium; L-Proline; Beta-Alanine; Methanol; Butyrate (n-C4:0); Benzoate; Calcium; Citrate; L-Citrulline; Magnesium; Mn2+; Co2+; Zinc; Succinate; Formate; Cold adapted KDO(2)-lipid (A); CO2; Cu2+; O2; L-Glutamate; Cytidine; Deoxyadenosine; Decanoate (n-C10:0); Deoxycytidine; Dodecanoate (n-C12:0); Dihydroxyacetone; D-Lactate; Dimethyl sulfide; Dimethyl sulfoxide; D-Serine; Deoxyuridine; Phosphoethanolamine KDO(2)-lipid (A); Hexadecanoate (n-C16:0); Hexadecenoate (n-C16:1); Octadecanoate (n-C18:0); Octadecenoate (n-C18:1); Tetradecanoate (n-C14:0); Ethanolamine; Ethanol; H2; Fe2+; Enterochelin; Fe-enterobactin; Fumarate; D-Glucose 1-phosphate; Sn-Glycero-3-phosphocholine; Glycerophosphoserine; D-Galactose; Reduced glutathione; D-Gluconate; D-Glucuronate; Glycine betaine; Glycerol; GMP; Oxidized glutathione; Hydrogen peroxide; Guanine; Hydrogen sulfide; L-Histidine; 4-Hydroxyphenylacetate; Hypoxanthine; Isobutyrate; L-Isoleucine; KDO(2)-lipid IV(A); L-Lactate; D-Mannose 1-phosphate; L-Methionine; NMN; Nitrite; N Ribosylnicotinamide C11H15N2O5; Nitrate; Nitric oxide; Uridine; Undecaprenyl diphosphate galactose-rhamnose-mannose-abequose-acetyl; Octanoate (n-C8:0); Phenylacetic acid; Propionate (n-C3:0); Putrescine; Pyridoxine; Pyruvate; Sulfate; Urate; L-Tryptophan; L-Tyrosine; L-Valine; Spermidine; Salmochelin-S4-Fe-III; Salmochelin-S4; Shikimate; Sulfite; Sulfur; D-tartrate; Thymidine; Thymine; Toluene; Thiosulfate; Tetradecenoate (n-C14:1); Uracil.
Boundary reactions, cytosol, leaves the system: 2-Octaprenyl-6-hydroxyphenol; 4-Hydroxy-benzyl alcohol; 5'-deoxyribose; Heme O; Lipoate (protein bound).